Pathway: Flagellar assembly - Sulfurovum sp. NBC37-1
KEGG pathway sun02040
Organism: Sulfurovum sp. NBC37-1 (Prokaryotes > Bacteria > Campylobacterota > Sulfurovum)
Projected from a reference pathway through KEGG orthologs, so not all of it need apply to this organism.
Class: Cellular Processes > Cell motility

Genes
rpoD (SUN_1707): RNA polymerase primary sigma factor [K03086]
